# Protein translocation > nucleus > nucleocytoplasmic transport > cargo receptor activities

Organism: Quercus lobata
Source: MapMan bin assignment (PLAZA 5.0)

Protein translocation > nucleus > nucleocytoplasmic transport > cargo receptor activities > import karyopherin (IMPA) (7):
LOC115953237 LOC115971719 LOC115980037 LOC115980109 LOC115994685 LOC115994736 QL12p028850

Protein translocation > nucleus > nucleocytoplasmic transport > cargo receptor activities > export karyopherin (XPO2) (7):
- QL05p088277
- QL06p027270
- QL10p039122
- QL11p045606
- QL02p042411
- QL04p077689
- LOC115955345 (cellular apoptosis susceptibility protein, putative / importin-alpha re-exporter)

Protein translocation > nucleus > nucleocytoplasmic transport > cargo receptor activities > export karyopherin (XPO3/XPOT) (1):
- PSD (ARM repeat superfamily protein)

Protein translocation > nucleus > nucleocytoplasmic transport > cargo receptor activities > transport karyopherin (XPO4) (3):
QL03p030482, QL93p0164_0019, QL03p030502

Protein translocation > nucleus > nucleocytoplasmic transport > cargo receptor activities > transport karyopherin (XPO5) (1):
LOC115979866

Protein translocation > nucleus > nucleocytoplasmic transport > cargo receptor activities > export karyopherin (XPO7) (3):
- QL04p022427
- QL07p014239
- QL04p022451

Protein translocation > nucleus > nucleocytoplasmic transport > cargo receptor activities > transport karyopherin (TNPO3) (2):
MOS14 QL02p063912

Protein translocation > nucleus > nucleocytoplasmic transport > cargo receptor activities > transport karyopherin (PLANTKAP) (1):
QL06p013696

Protein translocation > nucleus > nucleocytoplasmic transport > cargo receptor activities > import karyopherin (IMB1) (4):
- LOC115975233 (importin subunit beta-1-like)
- LOC115952690 (importin subunit beta-1-like)
- LOC115952338 (importin subunit beta-1-like)
- LOC115959488 (ARM repeat superfamily protein)

Protein translocation > nucleus > nucleocytoplasmic transport > cargo receptor activities > import karyopherin (IMB2) (1):
- QL01p046809

Protein translocation > nucleus > nucleocytoplasmic transport > cargo receptor activities > import karyopherin (IMB3) (2):
EMB2734, LOC115954197

Protein translocation > nucleus > nucleocytoplasmic transport > cargo receptor activities > import karyopherin (IMB4) (1):
- QL02p099167

Protein translocation > nucleus > nucleocytoplasmic transport > cargo receptor activities > import karyopherin (IMB5) (1):
QL03p044469

Protein translocation > nucleus > nucleocytoplasmic transport > cargo receptor activities > import karyopherin (KA120) (1):
LOC115952972

Protein translocation > nucleus > nucleocytoplasmic transport > cargo receptor activities > import karyopherin (SAD2/EMA1) (1):
LOC115963207

Protein translocation > nucleus > nucleocytoplasmic transport > cargo receptor activities > export karyopherin (XPO1) (1):
LOC115960936

Identifier: 23.5.1.2
Parent bin: Protein translocation > nucleus > nucleocytoplasmic transport
Child terms with annotated genes: Protein translocation > nucleus > nucleocytoplasmic transport > cargo receptor activities > import karyopherin (IMPA) (7); Protein translocation > nucleus > nucleocytoplasmic transport > cargo receptor activities > export karyopherin (XPO2) (7); Protein translocation > nucleus > nucleocytoplasmic transport > cargo receptor activities > export karyopherin (XPO3/XPOT) (1); Protein translocation > nucleus > nucleocytoplasmic transport > cargo receptor activities > transport karyopherin (XPO4) (3); Protein translocation > nucleus > nucleocytoplasmic transport > cargo receptor activities > transport karyopherin (XPO5) (1); Protein translocation > nucleus > nucleocytoplasmic transport > cargo receptor activities > export karyopherin (XPO7) (3); Protein translocation > nucleus > nucleocytoplasmic transport > cargo receptor activities > transport karyopherin (TNPO3) (2); Protein translocation > nucleus > nucleocytoplasmic transport > cargo receptor activities > transport karyopherin (PLANTKAP) (1); Protein translocation > nucleus > nucleocytoplasmic transport > cargo receptor activities > import karyopherin (IMB1) (4); Protein translocation > nucleus > nucleocytoplasmic transport > cargo receptor activities > import karyopherin (IMB2) (1); Protein translocation > nucleus > nucleocytoplasmic transport > cargo receptor activities > import karyopherin (IMB3) (2); Protein translocation > nucleus > nucleocytoplasmic transport > cargo receptor activities > import karyopherin (IMB4) (1); Protein translocation > nucleus > nucleocytoplasmic transport > cargo receptor activities > import karyopherin (IMB5) (1); Protein translocation > nucleus > nucleocytoplasmic transport > cargo receptor activities > import karyopherin (KA120) (1); Protein translocation > nucleus > nucleocytoplasmic transport > cargo receptor activities > import karyopherin (SAD2/EMA1) (1); Protein translocation > nucleus > nucleocytoplasmic transport > cargo receptor activities > export karyopherin (XPO1) (1)
